Organism: Burkholderia vietnamiensis G4. Proteins placed by automatic annotation (unreviewed entries).

Member: dTDP-4-dehydrorhamnose 3,5-epimerase (EC 5.1.3.13). Genes: Bcep1808_0807 (A4JC16), Bcep1808_3214 (A4JIV1)
  dTDP-4-dehydro-6-deoxy-alpha-D-glucose = dTDP-4-dehydro-beta-L-rhamnose [RHEA:16969]
Member: dTDP-4-dehydrorhamnose reductase (EC 1.1.1.133). Genes: Bcep1808_0808 (A4JC17), Bcep1808_3216 (A4JIV3), Bcep1808_6595 (A4JT86)
  dTDP-beta-L-rhamnose + NADP(+) = dTDP-4-dehydro-beta-L-rhamnose + NADPH + H(+) [RHEA:21796]

Pathway: dTDP-L-rhamnose biosynthesis (carbohydrate biosynthesis) in Burkholderia vietnamiensis G4.
